One subsystem of EMBL GEMs Actinomadura latina NBRC 106108, a genome-scale metabolic model of Actinomadura latina NBRC 106108: 4 reactions and 2 genes.
The model file names no subsystems; reactions are grouped by the subsystem or pathway that their identifiers have in BiGG, VMH, KEGG or MetaCyc, so a group may be only a fragment of its pathway.

- ATP + (R)-Glycerate → 3-Phospho-D-glycerate + ADP + H+ in the cytosol. Glycerate kinase (EC 2.7.1.31), encoded by WP_067639071.1.
- Glyoxylate + H+ + NADH → Glycolate + NAD+ in the cytosol. Glycolate dehydrogenase (NAD) (EC 1.1.1.79), encoded by WP_067628735.1.
- Glyoxylate + H+ + NADPH → Glycolate + NADP+ in the cytosol. Glycolate dehydrogenase (NADP) (EC 1.1.1.79), encoded by WP_067628735.1.
- ATP + CoA + Oxalate → AMP + Oxalyl-CoA + Diphosphate in the cytosol. OXACOAL (EC 6.2.1.8), no gene assigned.

Subsystem: Glyoxylate Metabolism